Pentose and glucuronate interconversions - Pedobacter heparinus
KEGG pathway phe00040
Organism: Pedobacter heparinus (Prokaryotes > Bacteria > Bacteroidota > Pedobacter)
Genes are placed on KEGG's reference pathway by orthology. The organism may not use every step.
Class: Metabolism > Carbohydrate metabolism

## Galacturonate degradation, bacteria, galacturonate => pyruvate + glyceraldehyde-3P (module M00631, complete in this genome)
(1) D-Galacturonate <=> D-Tagaturonate (R01983, EC 5.3.1.12). Catalysed by glucuronate isomerase: Phep_1162.
(2) D-Tagaturonate => D-Altronate. D-Altronate + NAD+ <=> D-Tagaturonate + NADH + H+ (R02555, EC 1.1.1.58). Catalysed by tagaturonate reductase: Phep_1160.
(3) D-Altronate => 2-Dehydro-3-deoxy-D-gluconate. D-Altronate <=> 2-Dehydro-3-deoxy-D-gluconate + H2O (R01540, EC 4.2.1.7). Catalysed by altronate hydrolase: Phep_1161, Phep_4019.
(4) 2-Dehydro-3-deoxy-D-gluconate <=> 2-Dehydro-3-deoxy-6-phospho-D-gluconate. ATP + 2-Dehydro-3-deoxy-D-gluconate <=> ADP + 2-Dehydro-3-deoxy-6-phospho-D-gluconate (R01541, EC 2.7.1.45). Catalysed by 2-dehydro-3-deoxygluconokinase: Phep_2264.
(5) 2-Dehydro-3-deoxy-6-phospho-D-gluconate <=> Pyruvate + D-Glyceraldehyde 3-phosphate. 2-Dehydro-3-deoxy-6-phospho-D-gluconate <=> D-Glyceraldehyde 3-phosphate + Pyruvate (R05605, EC 4.1.2.14). Catalysed by 2-dehydro-3-deoxyphosphogluconate aldolase / (4S)-4-hydroxy-2-oxoglutarate aldolase: Phep_2265.

## Further reactions
- UDP-glucose <=> UDP-glucuronate. UDP-glucose + H2O + 2 NAD+ <=> UDP-glucuronate + 2 NADH + 2 H+ (R00286, EC 1.1.1.22). Catalysed by UDPglucose 6-dehydrogenase: Phep_3615, Phep_3925.
- D-Xylulose <=> D-Xylulose 5-phosphate. ATP + D-Xylulose <=> ADP + D-Xylulose 5-phosphate (R01639, EC 2.7.1.17). Catalysed by xylulokinase: Phep_1605.
- Pectin => Pectate. Pectin + n H2O <=> n Methanol + Pectate (R02362, EC 3.1.1.11). Catalysed by pectinesterase: Phep_1157, Phep_1149.
- D-Glucuronate <=> D-Fructuronate (R01482, EC 5.3.1.12). Catalysed by glucuronate isomerase: Phep_1162.
- D-Mannonate <=> 2-Dehydro-3-deoxy-D-gluconate. D-Mannonate <=> 2-Dehydro-3-deoxy-D-gluconate + H2O (R05606, EC 4.2.1.8). Catalysed by mannonate dehydratase: Phep_2262, Phep_1314.
- 3-Dehydro-L-gulonate <=> (4R,5S)-4,5,6-Trihydroxy-2,3-dioxohexanoate. 3-Dehydro-L-gulonate + NAD+ <=> (4R,5S)-4,5,6-Trihydroxy-2,3-dioxohexanoate + NADH + H+ (R02637, EC 1.1.1.130). Catalysed by 3-dehydro-L-gulonate 2-dehydrogenase: Phep_3438.
- 3-Dehydro-L-gulonate <=> (4R,5S)-4,5,6-Trihydroxy-2,3-dioxohexanoate. 3-Dehydro-L-gulonate + NADP+ <=> (4R,5S)-4,5,6-Trihydroxy-2,3-dioxohexanoate + NADPH + H+ (R02639, EC 1.1.1.130). Catalysed by 3-dehydro-L-gulonate 2-dehydrogenase: Phep_3438.
- L-Xylulose <=> L-Lyxose (R01906, EC 5.3.1.-). Catalysed by L-rhamnose isomerase / sugar isomerase: Phep_3883.
- D-Xylose <=> D-Xylulose (R01432, EC 5.3.1.5). Catalysed by xylose isomerase: Phep_1604.
- 5-Dehydro-4-deoxy-D-glucuronate <=> (4S)-4,6-Dihydroxy-2,5-dioxohexanoate (R04383, EC 5.3.1.17). Catalysed by 4-deoxy-L-threo-5-hexosulose-uronate ketol-isomerase: Phep_2944.
- 4-Deoxy-L-threo-hex-4-enopyranuronate <=> 5-Dehydro-4-deoxy-D-glucuronate (R13196, EC 4.2.99.25). Catalysed by unsaturated pyranuronate lyase: Phep_1026.
- 2-Dehydro-3-deoxy-D-gluconate <=> (4S)-4,6-Dihydroxy-2,5-dioxohexanoate. 2-Dehydro-3-deoxy-D-gluconate + NAD+ <=> (4S)-4,6-Dihydroxy-2,5-dioxohexanoate + NADH + H+ (R01542, EC 1.1.1.127). Catalysed by 2-dehydro-3-deoxy-D-gluconate 5-dehydrogenase: Phep_2942.
- D-Ribulose 5-phosphate <=> D-Xylulose 5-phosphate (R01529, EC 5.1.3.1). Catalysed by ribulose-phosphate 3-epimerase: Phep_1855.
- D-Ribulose <=> D-Ribulose 5-phosphate. ATP + D-Ribulose <=> ADP + D-Ribulose 5-phosphate (R01526, EC 2.7.1.16, 2.7.1.47). Catalysed by L-ribulokinase: Phep_2729; D-ribulokinase: Phep_3503.
- L-Arabinose <=> L-Ribulose (R01761, EC 5.3.1.4). Catalysed by L-arabinose isomerase: Phep_2430, Phep_2731.
- L-Ribulose <=> L-Ribulose 5-phosphate. ATP + L-Ribulose <=> ADP + L-Ribulose 5-phosphate (R02439, EC 2.7.1.16). Catalysed by L-ribulokinase: Phep_2729.
- L-Ribulose 5-phosphate <=> D-Xylulose 5-phosphate (R05850, EC 5.1.3.4). Catalysed by L-ribulose-5-phosphate 4-epimerase: Phep_2730.

## Modules complete in this genome
- Galacturonate degradation, bacteria, galacturonate => pyruvate + glyceraldehyde-3P (M00631)
